1-deoxy-D-xylulose 5-phosphate biosynthesis in Posidoniimonas polymericola

Class: Metabolic intermediate biosynthesis. Proteins placed by automatic annotation (unreviewed entries).

Sub-pathway: 1-deoxy-D-xylulose 5-phosphate from D-glyceraldehyde 3-phosphate and pyruvate
Step 1 of 1: 1-deoxy-D-xylulose-5-phosphate synthase (EC 2.2.1.7). Genes: dxs_2 (Pla123a_17820, A0A5C5YTC4)
  D-glyceraldehyde 3-phosphate + pyruvate + H(+) = 1-deoxy-D-xylulose 5-phosphate + CO2 [RHEA:12605]
